Organism: Haloterrigena alkaliphila. Proteins placed by automatic annotation (unreviewed entries).

Sub-pathway: (S)-dihydroorotate from bicarbonate
Step 1 of 3: carbamoyl-phosphate synthase (glutamine-hydrolyzing) (EC 6.3.5.5); glutaminase (EC 3.5.1.2). Genes: carA (J0X25_11335, A0A8A2VBB4)
  hydrogencarbonate + L-glutamine + 2 ATP + H2O = carbamoyl phosphate + L-glutamate + 2 ADP + phosphate + 2 H(+) [RHEA:18633]
  L-glutamine + H2O = L-glutamate + NH4(+) [RHEA:15889]
Step 1 of 3: carbamoyl-phosphate synthase (glutamine-hydrolyzing) (EC 6.3.5.5); carbamoyl-phosphate synthase (ammonia) (EC 6.3.4.16). Genes: carB (J0X25_04260, A0A8A2VIH4)
  hydrogencarbonate + L-glutamine + 2 ATP + H2O = carbamoyl phosphate + L-glutamate + 2 ADP + phosphate + 2 H(+) [RHEA:18633]
  hydrogencarbonate + NH4(+) + 2 ATP = carbamoyl phosphate + 2 ADP + phosphate + 2 H(+) [RHEA:18029]
Step 2 of 3: aspartate carbamoyltransferase (EC 2.1.3.2). Genes: pyrB (J0X25_15055, A0A8A2VC00)
  carbamoyl phosphate + L-aspartate = N-carbamoyl-L-aspartate + phosphate + H(+) [RHEA:20013]

Sub-pathway: UMP from orotate
Step 1 of 2: orotate phosphoribosyltransferase (EC 2.4.2.10). Genes: pyrE (J0X25_02115, A0A8A2VCM5)
  orotidine 5'-phosphate + diphosphate = orotate + 5-phospho-alpha-D-ribose 1-diphosphate [RHEA:10380]
Step 2 of 2: orotidine-5'-phosphate decarboxylase (EC 4.1.1.23). Genes: pyrF (J0X25_17480, A0A8A2VEP3)
  orotidine 5'-phosphate + H(+) = UMP + CO2 [RHEA:11596]

Pathway: UMP biosynthesis via de novo pathway (pyrimidine metabolism) in Haloterrigena alkaliphila.
